MapMan bin: RNA processing > pre-RNA splicing > spliceosome-associated non-snRNP MOS4-associated complex (MAC) > associated components > component MOS2
Species: Manihot esculenta
Database: MapMan bin assignment (MapMan store resource 540)
Identifier: 16.1.3.2.8
Parent bin: RNA processing > pre-RNA splicing > spliceosome-associated non-snRNP MOS4-associated complex (MAC) > associated components

Genes assigned to this bin (2):
- LOC122721190 (protein MOS2-like)
- LOC110611168 (protein MOS2)
